Organism: Mus musculus
Category: Protein Pathway
Propagated by homology from SMP0111853

Description
Protein synthesis is an essential life process that builds the important large amino acid macromolecules that function as enzymes, antibodies, and cellular structural components. Although synthesis begins with the transcription of DNA into RNA, this pathway depicts the reactions that occur during translation. Transcribed messenger RNA (mRNA), which contains the genetic code to direct protein synthesis, is transported out of the nucleus and becomes bound to ribosomes in the cytoplasm or endoplasmic reticulum. The amino acids required to assemble polypeptide chains are delivered to the ribosomes using transfer RNA (tRNA). Each tRNA molecule has both a binding site for a specific amino acid and a three-nucleotide sequence called the anticodon that forms three complementary base pairs with an mRNA codon. Charging or loading the appropriate amino acid onto its tRNA is carried out by an aminoacyl-tRNA synthetase (aaRS or ARS), also called tRNA-ligase. This enzyme catalyzes the esterification of an amino acid to one of all its compatible tRNAs to form an aminoacyl-tRNA. Each of the twenty amino acids has a corresponding aa-tRNA made by a specific aminoacyl-tRNA synthetase. Ribosomes match the anticodons of the charged tRNA molecules with successive codons of the mRNA. After a match is found, the ribosome transfers the amino acid from the matching tRNA onto the growing peptide chain via a reaction termed peptide condensation, and the tRNAs, no longer carrying amino acids, are released.

Reactions and transport
1. L-Arginine + tRNA(Arg) + Adenosine triphosphate => Adenosine monophosphate + L-Arginyl-tRNA(Arg) + Pyrophosphate; catalysed by Arginine--tRNA ligase, cytoplasmic (Rars1); in Cytoplasm
2. Large 60S Ribosomal Subunit (Mus musculus)_Small 40S Ribosomal Subunit (Mus musculus)_mRNA (Rps14, Rps3, Rps8, Rpsa, Rps27, Rps15a, Rps10, Rps4x, Rps23, Rps9, Rps16, Rps21, Rps12, Rps25, Rps6, Rps19, Rps2, Rps18, Rack1, Rps7, Fau, Rps3a1, Rps11, Rps15, Rps28, Rps17, Rps5, Rps24, Rps29, Rps20, Rps26, Rps13, Rpl13a, Uba52, Rpl18, Rplp2, Rpl27, Rpl31, Rplp0, Rpl34, Rpl8, Rpl21, Rpl37, Rpl26, Rpl10a, Rpl5, Rpl36a, Rpl4, Rpl18a, Rpl35a, Rpl7a, Rpl22, Rpl38, Rpl11, Rpl29, Rpl23, Rplp1, Rpl14, Rpl9, Rpl27a, Rpl30, Rpl12, Rpl39, Rpl24, Rpl19, Rpl36, Rpl7, Rpl13, Rpl32, Rpl41, Rpl6, Rpl3, Rpl17, Rpl28, Rpl37a, Rpl15, Rpl10, Rpl23a, Rpl35) + L-Arginyl-tRNA(Arg) => L-Arginyl-tRNA(Arg)_Large 60S Ribosomal Subunit (Mus musculus)_Small 40S Ribosomal Subunit (Mus musculus)_mRNA (Rps14, Rps3, Rps8, Rpsa, Rps27, Rps15a, Rps10, Rps4x, Rps23, Rps9, Rps16, Rps21, Rps12, Rps25, Rps6, Rps19, Rps2, Rps18, Rack1, Rps7, Fau, Rps3a1, Rps11, Rps15, Rps28, Rps17, Rps5, Rps24, Rps29, Rps20, Rps26, Rps13, Rpl13a, Uba52, Rpl18, Rplp2, Rpl27, Rpl31, Rplp0, Rpl34, Rpl8, Rpl21, Rpl37, Rpl26, Rpl10a, Rpl5, Rpl36a, Rpl4, Rpl18a, Rpl35a, Rpl7a, Rpl22, Rpl38, Rpl11, Rpl29, Rpl23, Rplp1, Rpl14, Rpl9, Rpl27a, Rpl30, Rpl12, Rpl39, Rpl24, Rpl19, Rpl36, Rpl7, Rpl13, Rpl32, Rpl41, Rpl6, Rpl3, Rpl17, Rpl28, Rpl37a, Rpl15, Rpl10, Rpl23a, Rpl35); in Cytoplasm

Linked pathways
Arginine and Proline Metabolism (SMP0063596) via L-Arginine

Proteins
60S ribosomal protein L14 (Rpl14, Q9CR57); 60S ribosomal protein L15 (Rpl15, Q9CZM2); 60S ribosomal protein L13 (Rpl13, P47963); 60S ribosomal protein L13a (Rpl13a, P19253); 60S ribosomal protein L18a (Rpl18a, P62717); 60S ribosomal protein L17 (Rpl17, Q9CPR4); 60S ribosomal protein L12 (Rpl12, P35979); 60S ribosomal protein L11 (Rpl11, Q9CXW4); 60S ribosomal protein L10 (Rpl10, Q6ZWV3); 60S ribosomal protein L10a (Rpl10a, P53026); 60S ribosomal protein L27a (Rpl27a, P14115); 60S ribosomal protein L26 (Rpl26, P61255); 60S ribosomal protein L24 (Rpl24, Q8BP67); 60S ribosomal protein L23 (Rpl23, P62830); 60S ribosomal protein L27 (Rpl27, P61358); 60S ribosomal protein L18 (Rpl18, P35980); 60S ribosomal protein L23a (Rpl23a, P62751); 60S ribosomal protein L22 (Rpl22, P67984); 60S ribosomal protein L21 (Rpl21, O09167); 60S ribosomal protein L19 (Rpl19, P84099); 60S ribosomal protein L36 (Rpl36, P47964); 60S ribosomal protein L36a (Rpl36a, P83882); 60S ribosomal protein L35 (Rpl35, Q6ZWV7); 60S ribosomal protein L35a (Rpl35a, O55142); 60S ribosomal protein L29 (Rpl29, P47915); 60S ribosomal protein L28 (Rpl28, P41105); 60S ribosomal protein L34 (Rpl34, Q9D1R9); 60S ribosomal protein L32 (Rpl32, P62911); 60S ribosomal protein L31 (Rpl31, P62900); 60S ribosomal protein L30 (Rpl30, P62889); 60S acidic ribosomal protein P1 (Rplp1, P47955); 60S acidic ribosomal protein P0 (Rplp0, P14869); 60S ribosomal protein L41 (Rpl41, P62947); 60S ribosomal protein L37 (Rpl37, Q9D823); 60S ribosomal protein L37a (Rpl37a, P61514); Ubiquitin-60S ribosomal protein L40 (Uba52, P62984); 60S ribosomal protein L39 (Rpl39, P62892); 60S ribosomal protein L38 (Rpl38, Q9JJI8); 60S ribosomal protein L7a (Rpl7a, P12970); 60S ribosomal protein L6 (Rpl6, P47911); 60S ribosomal protein L5 (Rpl5, P47962); 60S ribosomal protein L9 (Rpl9, P51410); 60S ribosomal protein L8 (Rpl8, P62918); 60S ribosomal protein L7 (Rpl7, P14148); 60S ribosomal protein L4 (Rpl4, Q9D8E6); 60S ribosomal protein L3 (Rpl3, P27659); 40S ribosomal protein S8 (Rps8, P62242); 40S ribosomal protein S7 (Rps7, P62082); 40S ribosomal protein S3a (Rps3a1, P97351); 40S ribosomal protein S3 (Rps3, P62908); 40S ribosomal protein S2 (Rps2, P25444); 60S acidic ribosomal protein P2 (Rplp2, P99027); 40S ribosomal protein S6 (Rps6, P62754); 40S ribosomal protein S5 (Rps5, P97461); 40S ribosomal protein S4, X isoform (Rps4x, P62702); 40S ribosomal protein S17 (Rps17, P63276); 40S ribosomal protein S13 (Rps13, P62301); 40S ribosomal protein S12 (Rps12, P63323); 40S ribosomal protein S11 (Rps11, P62281); 40S ribosomal protein S10 (Rps10, P63325); 40S ribosomal protein S16 (Rps16, P14131); 40S ribosomal protein S15a (Rps15a, P62245); 40S ribosomal protein S15 (Rps15, P62843); 40S ribosomal protein S14 (Rps14, P62264); 40S ribosomal protein S9 (Rps9, Q6ZWN5); 40S ribosomal protein S24 (Rps24, P62849); 40S ribosomal protein S23 (Rps23, P62267); 40S ribosomal protein S21 (Rps21, Q9CQR2); 40S ribosomal protein S20 (Rps20, P60867); 40S ribosomal protein S28 (Rps28, P62858); 40S ribosomal protein S27 (Rps27, Q6ZWU9); 40S ribosomal protein S26 (Rps26, P62855); 40S ribosomal protein S25 (Rps25, P62852); 40S ribosomal protein S19 (Rps19, Q9CZX8); 40S ribosomal protein S18 (Rps18, P62270); Arginine--tRNA ligase, cytoplasmic (Rars1, Q9D0I9); Receptor of activated protein C kinase 1 (Rack1, P68040); 40S ribosomal protein SA (Rpsa, P14206); 40S ribosomal protein S30 (Fau, P62862); 40S ribosomal protein S29 (Rps29, P62274)

Metabolites
Adenosine monophosphate; Adenosine triphosphate; L-Arginine; Pyrophosphate

References
PMID 16141072, PMID 19468303, PMID 15489334

Pathway: Protein Synthesis: Arginine (SMP0119307, PW120530)